Butanoate metabolism - Galeopterus variegatus (Sunda flying lemur)
KEGG pathway gvr00650
Organism: Galeopterus variegatus (Sunda flying lemur) (Eukaryotes > Animals > Mammals > Dermoptera)
Projected from a reference pathway through KEGG orthologs, so not all of it need apply to this organism.
Class: Metabolism > Carbohydrate metabolism

[GABA (gamma-Aminobutyrate) shunt (module M00027, complete in this genome)]
(1) L-Glutamate => 4-Aminobutanoate. L-Glutamate <=> 4-Aminobutanoate + CO2 (R00261, EC 4.1.1.15). Catalysed by glutamate decarboxylase: GAD2 (103596724).
(2) 4-Aminobutanoate <=> Succinate semialdehyde. 4-Aminobutanoate + 2-Oxoglutarate <=> Succinate semialdehyde + L-Glutamate (R01648, EC 2.6.1.19). Catalysed by 4-aminobutyrate aminotransferase / (S)-3-amino-2-methylpropionate transaminase: ABAT (103583919).
(3) Succinate semialdehyde => Succinate. Succinate semialdehyde + NAD+ + H2O <=> Succinate + NADH + H+ (R00713, EC 1.2.1.24). Catalysed by succinate-semialdehyde dehydrogenase: ALDH5A1 (103596850).

[Ketone body biosynthesis, acetyl-CoA => acetoacetate/3-hydroxybutyrate/acetone (module M00088, partly present)]
(1) Acetyl-CoA <=> Acetoacetyl-CoA. 2 Acetyl-CoA <=> CoA + Acetoacetyl-CoA (R00238, EC 2.3.1.9). Catalysed by acetyl-CoA C-acetyltransferase: ACAT1 (103597513), ACAT2 (103601048).
(2) Acetoacetyl-CoA + Acetyl-CoA => (S)-3-Hydroxy-3-methylglutaryl-CoA. (S)-3-Hydroxy-3-methylglutaryl-CoA + CoA <=> Acetyl-CoA + H2O + Acetoacetyl-CoA (R01978, EC 2.3.3.10). Catalysed by hydroxymethylglutaryl-CoA synthase: 103582177, HMGCS1 (103594997), HMGCS2 (103610673).
(3) (S)-3-Hydroxy-3-methylglutaryl-CoA => Acetoacetate + Acetyl-CoA. (S)-3-Hydroxy-3-methylglutaryl-CoA <=> Acetyl-CoA + Acetoacetate (R01360, EC 4.1.3.4). Catalysed by hydroxymethylglutaryl-CoA lyase: HMGCL (103590738), HMGCLL1 (103598151).
(4) Acetoacetate <=> (R)-3-Hydroxybutanoate. (R)-3-Hydroxybutanoate + NAD+ <=> Acetoacetate + NADH + H+ (R01361, EC 1.1.1.30). Catalysed by 3-hydroxybutyrate dehydrogenase: BDH1 (103586814).
(5) From the product of step 3: Acetoacetate => Acetone. Reaction R01366. No gene is listed for this step.

[Further reactions]
* Acetoacetate <=> Acetoacetyl-CoA. Succinyl-CoA + Acetoacetate <=> Succinate + Acetoacetyl-CoA (R00410, EC 2.8.3.5). Catalysed by 3-oxoacid CoA-transferase: OXCT1 (103606016).
* Acetoacetate => Acetoacetyl-CoA. ATP + Acetoacetate + CoA <=> AMP + Diphosphate + Acetoacetyl-CoA (R01357, EC 6.2.1.16). Catalysed by acetoacetyl-CoA synthetase: 103603834, 103610952.
* Butanoyl-CoA => Crotonoyl-CoA. Butanoyl-CoA + FAD <=> FADH2 + Crotonoyl-CoA (R01175, EC 1.3.8.1). Catalysed by butyryl-CoA dehydrogenase: ACADS (103587789).
* Butanoic acid => Butanoyl-CoA. ATP + Butanoic acid + CoA <=> AMP + Diphosphate + Butanoyl-CoA (R01176, EC 6.2.1.2). Catalysed by medium-chain acyl-CoA synthetase: 103583524, 103591013, ACSM3 (103591017), ACSM6 (103591027); medium-chain acyl-CoA ligase / lipoate-activating enzyme: ACSM1 (103600529).
* Crotonoyl-CoA <=> (S)-3-Hydroxybutanoyl-CoA. (S)-3-Hydroxybutanoyl-CoA <=> Crotonoyl-CoA + H2O (R03026, EC 4.2.1.17). Catalysed by enoyl-CoA hydratase: ECHS1 (103606761); enoyl-CoA hydratase / 3-hydroxyacyl-CoA dehydrogenase / 3,2-trans-enoyl-CoA isomerase: EHHADH (103591460); enoyl-CoA hydratase / long-chain 3-hydroxyacyl-CoA dehydrogenase: HADHA (103597542).
* (S)-3-Hydroxybutanoyl-CoA <=> Acetoacetyl-CoA. (S)-3-Hydroxybutanoyl-CoA + NAD+ <=> Acetoacetyl-CoA + NADH + H+ (R01975, EC 1.1.1.35). Catalysed by 3-hydroxyacyl-CoA dehydrogenase: HADH (103593775); enoyl-CoA hydratase / 3-hydroxyacyl-CoA dehydrogenase / 3,2-trans-enoyl-CoA isomerase: EHHADH.
* 2-Oxoglutarate => 2-Hydroxyglutarate. 2-Hydroxyglutarate + FAD <=> 2-Oxoglutarate + FADH2 (R03534, EC 1.1.99.2). Catalysed by 2-hydroxyglutarate dehydrogenase: L2HGDH (103589433).

[Compounds on the reference map, across all species]
Pyruvate; Acetyl-CoA; L-Glutamate; 2-Oxoglutarate; Succinate; Succinyl-CoA; Fumarate; Methanol; Butanoyl-CoA; Acetoacetate; Acetone; Succinate semialdehyde; Butanoic acid; Acetoacetyl-CoA; 4-Aminobutanoate; (S)-3-Hydroxy-3-methylglutaryl-CoA; (R)-Malate; Diacetyl; (R)-Acetoin; Crotonoyl-CoA; 4-Hydroxybutanoic acid; (R)-3-Hydroxybutanoate; (S)-3-Hydroxybutanoyl-CoA; Maleic acid; Butanal; (S)-Acetoin; Propan-2-ol; Vinylacetyl-CoA; Glutaconyl-1-CoA; Butanoylphosphate; 2-Hydroxyglutarate; (R,R)-Butane-2,3-diol; (S,S)-Butane-2,3-diol; 2-Hydroxyglutaryl-CoA; (R)-3-Hydroxybutanoyl-CoA; (R)-3-((R)-3-Hydroxybutanoyloxy)butanoate; (S)-2-Acetolactate; 1-Butanol; Poly-beta-hydroxybutyrate; 3-Butynoate; 3-Butyn-1-al; 3-Butyn-1-ol; 4-Hydroxybutyryl-CoA; Methyl acetate; meso-2,3-Butanediol; Propane; Butane

[Modules complete in this genome]
* GABA (gamma-Aminobutyrate) shunt (M00027)

[Related pathways]
* Glycolysis / Gluconeogenesis; Citrate cycle (TCA cycle); Alanine, aspartate and glutamate metabolism; Arginine and proline metabolism; Pyruvate metabolism; Vitamin B6 metabolism
